IMP biosynthesis via de novo pathway in Dictyobacter arantiisoli

Class: Purine metabolism. Proteins placed by automatic annotation (unreviewed entries).

Sub-pathway: IMP from 5-formamido-1-(5-phospho-D-ribosyl)imidazole-4-carboxamide
Step 1 of 1: IMP cyclohydrolase (EC 3.5.4.10); phosphoribosylaminoimidazolecarboxamide formyltransferase (EC 2.1.2.3). Genes: purH (KDI_10610, A0A5A5T827)
  IMP + H2O = 5-formamido-1-(5-phospho-D-ribosyl)imidazole-4-carboxamide [RHEA:18445]
  (6R)-10-formyltetrahydrofolate + 5-amino-1-(5-phospho-beta-D-ribosyl)imidazole-4-carboxamide = 5-formamido-1-(5-phospho-D-ribosyl)imidazole-4-carboxamide + (6S)-5,6,7,8-tetrahydrofolate [RHEA:22192]

Sub-pathway: N(1)-(5-phospho-D-ribosyl)glycinamide from 5-phospho-alpha-D-ribose 1-diphosphate
Step 1 of 2: amidophosphoribosyltransferase (EC 2.4.2.14). Genes: purF (KDI_53540, A0A5A5TJK3)
  5-phospho-beta-D-ribosylamine + L-glutamate + diphosphate = 5-phospho-alpha-D-ribose 1-diphosphate + L-glutamine + H2O [RHEA:14905]
Step 2 of 2: phosphoribosylamine--glycine ligase (EC 6.3.4.13). Genes: purD (KDI_39830, A0A5A5THB6)
  5-phospho-beta-D-ribosylamine + glycine + ATP = N(1)-(5-phospho-beta-D-ribosyl)glycinamide + ADP + phosphate + H(+) [RHEA:17453]

Sub-pathway: N(2)-formyl-N(1)-(5-phospho-D-ribosyl)glycinamide from N(1)-(5-phospho-D-ribosyl)glycinamide (10-formyl THF route)
Step 1 of 1: phosphoribosylglycinamide formyltransferase 1 (EC 2.1.2.2). Genes: purN (KDI_39840, A0A5A5TFR7)
  N(1)-(5-phospho-beta-D-ribosyl)glycinamide + (6R)-10-formyltetrahydrofolate = N(2)-formyl-N(1)-(5-phospho-beta-D-ribosyl)glycinamide + (6S)-5,6,7,8-tetrahydrofolate + H(+) [RHEA:15053]

Sub-pathway: 5-amino-1-(5-phospho-D-ribosyl)imidazole from N(2)-formyl-N(1)-(5-phospho-D-ribosyl)glycinamide
Step 1 of 2: phosphoribosylformylglycinamidine synthase (EC 6.3.5.3). Genes: purL (KDI_53570, A0A5A5TL54)
  N(2)-formyl-N(1)-(5-phospho-beta-D-ribosyl)glycinamide + L-glutamine + ATP + H2O = 2-formamido-N(1)-(5-O-phospho-beta-D-ribosyl)acetamidine + L-glutamate + ADP + phosphate + H(+) [RHEA:17129]
Step 1 of 2: phosphoribosylformylglycinamidine synthase (EC 6.3.5.3); phosphoribosylformylglycinamidine cyclo-ligase (EC 6.3.3.1); glutaminase (EC 3.5.1.2). Genes: purQ (KDI_53560, A0A5A5TKJ0)
  N(2)-formyl-N(1)-(5-phospho-beta-D-ribosyl)glycinamide + L-glutamine + ATP + H2O = 2-formamido-N(1)-(5-O-phospho-beta-D-ribosyl)acetamidine + L-glutamate + ADP + phosphate + H(+) [RHEA:17129]
  2-formamido-N(1)-(5-O-phospho-beta-D-ribosyl)acetamidine + ATP = 5-amino-1-(5-phospho-beta-D-ribosyl)imidazole + ADP + phosphate + H(+) [RHEA:23032]
  L-glutamine + H2O = L-glutamate + NH4(+) [RHEA:15889]

Sub-pathway: 5-amino-1-(5-phospho-D-ribosyl)imidazole-4-carboxylate from 5-amino-1-(5-phospho-D-ribosyl)imidazole (N5-CAIR route)
Step 1 of 2: 5-(carboxyamino)imidazole ribonucleotide synthase (EC 6.3.4.18). Genes: purK (KDI_40090, A0A5A5TGT5)
  5-amino-1-(5-phospho-beta-D-ribosyl)imidazole + hydrogencarbonate + ATP = 5-carboxyamino-1-(5-phospho-D-ribosyl)imidazole + ADP + phosphate + 2 H(+) [RHEA:19317]
Step 2 of 2: 5-(carboxyamino)imidazole ribonucleotide mutase (EC 5.4.99.18). Genes: purE (KDI_40100, A0A5A5TH16)
  5-carboxyamino-1-(5-phospho-D-ribosyl)imidazole + H(+) = 5-amino-1-(5-phospho-D-ribosyl)imidazole-4-carboxylate [RHEA:13193]

Sub-pathway: 5-amino-1-(5-phospho-D-ribosyl)imidazole-4-carboxamide from 5-amino-1-(5-phospho-D-ribosyl)imidazole-4-carboxylate
Step 1 of 2: phosphoribosylaminoimidazolesuccinocarboxamide synthase (EC 6.3.2.6). Genes: purC (KDI_53550, A0A5A5TJK2)
  5-amino-1-(5-phospho-D-ribosyl)imidazole-4-carboxylate + L-aspartate + ATP = (2S)-2-[5-amino-1-(5-phospho-beta-D-ribosyl)imidazole-4-carboxamido]succinate + ADP + phosphate + 2 H(+) [RHEA:22628]
Step 2 of 2: adenylosuccinate lyase (EC 4.3.2.2). Genes: KDI_38330 (A0A5A5TGW1)
  N(6)-(1,2-dicarboxyethyl)-AMP = fumarate + AMP [RHEA:16853]
  (2S)-2-[5-amino-1-(5-phospho-beta-D-ribosyl)imidazole-4-carboxamido]succinate = 5-amino-1-(5-phospho-beta-D-ribosyl)imidazole-4-carboxamide + fumarate [RHEA:23920]

Sub-pathway: formate from 10-formyl-5,6,7,8-tetrahydrofolate
Step 1 of 1: formyltetrahydrofolate deformylase (EC 3.5.1.10). Genes: purU (KDI_15980, A0A5A5TAV6)
  (6R)-10-formyltetrahydrofolate + H2O = (6S)-5,6,7,8-tetrahydrofolate + formate + H(+) [RHEA:19833]
